# Starch and sucrose metabolism - Leptonychotes weddellii (Weddell seal)
KEGG pathway lww00500
Organism: Leptonychotes weddellii (Weddell seal) (Eukaryotes > Animals > Mammals > Carnivora)
Genes are placed on KEGG's reference pathway by orthology. The organism may not use every step.
Class: Metabolism > Carbohydrate metabolism

## Glycogen biosynthesis, glucose-1P => glycogen/starch (module M00854, complete in this genome)
1. D-Glucose 1-phosphate => UDP-glucose. UTP + D-Glucose 1-phosphate <=> Diphosphate + UDP-glucose (R00289, EC 2.7.7.9). Catalysed by UTP--glucose-1-phosphate uridylyltransferase: UGP2 (102746707).
2. UDP-glucose => Amylose. UDP-glucose + Amylose <=> UDP + Amylose (R00292, EC 2.4.1.11). Catalysed by glycogen synthase: GYS2 (102729895), GYS1 (102750002); glycogenin: GYG2 (102734732), GYG1 (102744160).
3. From the substrate of step 1: D-Glucose 1-phosphate => ADP-glucose. Reaction R00948. No gene is listed for this step.
4. ADP-glucose => Amylose. Reaction R02421. No gene is listed for this step.
5. Amylose <=> Starch (R02110, EC 2.4.1.18). Catalysed by 1,4-alpha-glucan branching enzyme: GBE1 (102741227).

## Glycogen degradation, glycogen => glucose-6P (module M00855, complete in this genome)
1. Starch => D-Glucose 1-phosphate. Starch + Orthophosphate <=> Amylose + D-Glucose 1-phosphate (R02111, EC 2.4.1.1). Catalysed by glycogen phosphorylase: PYGL (102738860), PYGB (102746309), PYGM (102747576); glycogen debranching enzyme: AGL (102731557).
2. D-Glucose 1-phosphate <=> D-Glucose 6-phosphate (R08639, EC 5.4.2.2). Catalysed by phosphoglucomutase: PGM1 (102739406).

## Further reactions
- D-Glucose => D-Glucose 6-phosphate. ATP + D-Glucose <=> ADP + D-Glucose 6-phosphate (R00299, EC 2.7.1.1, 2.7.1.2). Catalysed by hexokinase: 102735387, HKDC1 (102737744), HK1 (102741041), HK3 (102748347); glucokinase: GCK (102732079).
- D-Glucose 6-phosphate => D-Glucose. D-Glucose 6-phosphate + H2O <=> D-Glucose + Orthophosphate (R00303, EC 3.1.3.9). Catalysed by glucose-6-phosphatase: G6PC2 (102736031), G6PC3 (102744847), G6PC (102747580).
- alpha,alpha-Trehalose => D-Glucose. alpha,alpha-Trehalose + H2O <=> 2 D-Glucose (R00010, EC 3.2.1.28). Catalysed by alpha,alpha-trehalase: TREH (102734987).
- D-Glucose 6-phosphate <=> D-Fructose 6-phosphate (R00771, EC 5.3.1.9). Catalysed by glucose-6-phosphate isomerase: 102739837, GPI (102744599).
- D-Glucose 1-phosphate => alpha-D-Glucose 1,6-bisphosphate. 3-Phospho-D-glyceroyl phosphate + D-Glucose 1-phosphate <=> 3-Phospho-D-glycerate + alpha-D-Glucose 1,6-bisphosphate (R01660, EC 2.7.1.106). Catalysed by glucose-1,6-bisphosphate synthase: PGM2L1 (102733844).
- Cellobiose => D-Glucose. Cellobiose + H2O <=> 2 D-Glucose (R00306, EC 3.2.1.21). Catalysed by beta-glucosidase: 102737663.
- Cellodextrin => Cellobiose + D-Glucose. Cellodextrin + (n-2) H2O <=> (n-2) D-Glucose + Cellobiose (R02887, EC 3.2.1.21). Catalysed by beta-glucosidase: 102737663.
- Starch => D-Glucose. Starch + H2O <=> D-Glucose + Starch (R01790, EC 3.2.1.3). Catalysed by maltase-glucoamylase: MGAM (102732629).
- Starch <=> Dextrin + Maltose (R02112, EC 3.2.1.1). Catalysed by alpha-amylase: AMY2B (102738443).
- Maltose => D-Glucose. Maltose + H2O <=> 2 D-Glucose (R00028, EC 3.2.1.20). Catalysed by maltase-glucoamylase: MGAM; lysosomal alpha-glucosidase: GAA (102736743); neutral alpha-glucosidase C: GANC (102747269).
- Dextrin => D-Glucose. Dextrin + H2O <=> D-Glucose + Dextrin (R01791, EC 3.2.1.10, 3.2.1.3). Catalysed by sucrase-isomaltase: SI (102741121); maltase-glucoamylase: MGAM.
- Maltodextrin => Maltose. Maltodextrin + H2O <=> Maltose (R11262, EC 3.2.1.1). Catalysed by alpha-amylase: AMY2B.
- UDP-glucose => D-Glucose 1-phosphate. UDP-glucose + H2O <=> UMP + D-Glucose 1-phosphate (R00287, EC 3.6.1.9). Catalysed by ectonucleotide pyrophosphatase/phosphodiesterase family member 1/3: ENPP3 (102749075), ENPP1 (102749380).
- Sucrose => D-Glucose + D-Fructose. Sucrose + H2O <=> D-Fructose + D-Glucose (R00801, EC 3.2.1.10, 3.2.1.20, 3.2.1.48). Catalysed by sucrase-isomaltase: SI; maltase-glucoamylase: MGAM; lysosomal alpha-glucosidase: GAA; neutral alpha-glucosidase C: GANC.
- D-Fructose => D-Fructose 6-phosphate. ATP + D-Fructose <=> ADP + D-Fructose 6-phosphate (R00760, EC 2.7.1.1). Catalysed by hexokinase: 102735387, HKDC1, HK1, HK3.
- Isomaltose => D-Glucose. Isomaltose + H2O <=> alpha-D-Glucose + D-Glucose (R01718, EC 3.2.1.10). Catalysed by sucrase-isomaltase: SI.
- beta-D-Glucoside => D-Glucose. beta-D-Glucoside + H2O <=> D-Glucose + ROH (R03527, EC 3.2.1.21). Catalysed by beta-glucosidase: 102737663.

## Other genes on the map
- PGM2 (102737164): phosphoglucomutase-2 [K15779; EC 5.4.2.2, 5.4.2.7]

## Modules complete in this genome
- Glycogen degradation, glycogen => glucose-6P (M00855)
- Glycogen biosynthesis, glucose-1P => glycogen/starch (M00854)
